hereditary sensory and autonomic neuropathy type 9
Mus musculus, Rat Genome Database disease ontology annotations

A hereditary sensory and autonomic neuropathy characterized by global developmental delay, intellectual disability, hypotonia, dysarthria, abnormal gait, hyporeflexia, and central hypoventilation or apnea that has material basis in homozygous or compound heterozygous mutation in the TECPR2 gene on chromosome 14q32. Additional symptoms due to peripheral neuropathy or autonomic dysfunction are more variable.

Identifier: DOID:0110801
Synonyms: autosomal recessive spastic paraplegia 49; autosomal recessive spastic paraplegia type 49; hereditary sensory and autonomic neuropathy type IX; hereditary sensory and autonomic neuropathy type IX, with developmental delay; hereditary spastic paraplegia 49; HSAN9
Parent terms: is a hereditary sensory and autonomic neuropathy; is a autosomal recessive disease; is a hereditary spastic paraplegia
Evidence codes: ISO sequence orthology

Genes annotated directly (1):
- Tecpr2 (tectonin beta-propeller repeat containing 2): ISO from OMIM; ISO from ClinVar PMID:16199547
